Gut microbiome atlas model msp_0782: Phenylalanine, tyrosine and tryptophan biosynthesis
Organism: Candidatus Gastranaerophilales bacterium MH 37 & HUM 20 / Melainabacteria sp. 35 41 (metagenomic species pangenome msp_0782)
13 reactions.
The model file names no subsystems; reactions are grouped by the subsystem or pathway that their identifiers have in BiGG, VMH, KEGG or MetaCyc, so a group may be only a fragment of its pathway.

reaction | equation | compartment | EC | gene rule | PMID
rxn00490: L-Arogenate hydro-lyase (decarboxylating) | H+ + Pretyrosine => H2O + CO2 + L-Phenylalanine | cytosol | 4.2.1.51, 4.2.1.91 | - | -
rxn00526: L-arogenate:NAD+ oxidoreductase | NADP + Pretyrosine => NADPH + CO2 + L-Tyrosine | cytosol | 1.3.1.43, 1.3.1.78, 1.3.1.79 | - | -
rxn01332: Phosphoenolpyruvate:D-erythrose-4-phosphate | H2O + Phosphoenolpyruvate + D-Erythrose4-phosphate => Phosphate + H+ + DAHP | cytosol | 2.5.1.54, 4.1.2.15 | - | -
rxn02212: 2-Dehydro-3-deoxy-D-arabino-heptonate 7-phosphate phosphate-lyase | DAHP => Phosphate + H+ + 5-Dehydroquinate | cytosol | 4.2.3.4, 4.6.1.3 | - | -
rxn02213: 3-Dehydroquinate hydro-lyase | 5-Dehydroquinate => H2O + 3-Dehydroshikimate | cytosol | 4.2.1.10 | - | -
rxn01739: ATP:shikimate 3-phosphotransferase | ATP + Shikimate => ADP + 3-phosphoshikimate | cytosol | 2.7.1.71 | - | -
rxn02476: Phosphoenolpyruvate:3-phosphoshikimate | Phosphoenolpyruvate + 3-phosphoshikimate <=> Phosphate + H+ + 5-O--1-Carboxyvinyl-3-phosphoshikimate | cytosol | 2.5.1.19 | - | -
rxn01255: 5-O-(1-Carboxyvinyl)-3-phosphoshikimate phosphate-lyase | 5-O--1-Carboxyvinyl-3-phosphoshikimate => Phosphate + H+ + Chorismate | cytosol | 4.2.3.5 | - | -
rxn00726: Chorismate pyruvate-lyase (amino-accepting) | NH3 + Chorismate => H2O + Pyruvate + H+ + Anthranilate | cytosol | 4.1.3.27 | - | -
rxn00727: Chorismate pyruvate-lyase (amino-accepting) | L-Glutamine + Chorismate => Pyruvate + L-Glutamate + H+ + Anthranilate | cytosol | 4.1.3.27 | - | -
rxn01256: Chorismate pyruvatemutase | Chorismate => Prephenate | cytosol | 5.4.99.5 | - | -
rxn01000: Prephenate hydro-lyase (decarboxylating) | H+ + Prephenate => H2O + CO2 + Phenylpyruvate | cytosol | 4.2.1.51, 4.2.1.91 | - | -
rxn01268: Prephenate:NAD+ oxidoreductase(decarboxylating) | NAD + Prephenate => NADH + CO2 + p-hydroxyphenylpyruvate | cytosol | 1.3.1.12, 1.3.1.43, 1.3.1.52 | - | -